Organism: Desulfobacca acetoxidans DSM 11109. Proteins placed by automatic annotation (unreviewed entries).

Sub-pathway: UDP-N-acetyl-alpha-D-glucosamine from N-acetyl-alpha-D-glucosamine 1-phosphate
Step 1 of 1: UDP-N-acetylglucosamine diphosphorylase (EC 2.7.7.23); glucosamine-1-phosphate N-acetyltransferase (EC 2.3.1.157). Genes: glmU (Desac_2461, F2NDK6)
  N-acetyl-alpha-D-glucosamine 1-phosphate + UTP + H(+) = UDP-N-acetyl-alpha-D-glucosamine + diphosphate [RHEA:13509]
  alpha-D-glucosamine 1-phosphate + acetyl-CoA = N-acetyl-alpha-D-glucosamine 1-phosphate + CoA + H(+) [RHEA:13725]

Pathway: UDP-N-acetyl-alpha-D-glucosamine biosynthesis (nucleotide-sugar biosynthesis) in Desulfobacca acetoxidans DSM 11109.
